Hydrolases: acting on acid anhydrides (EC 3.6) in the metabolic network rhea_KORVE of Koribacter versatilis (strain Ellin345)

- ADP + H(+) + phosphate <=> ATP + H2O [generic compartment 1]. Genes: Acid345_4544. EC 3.6.4.13, 5.6.2.4, 3.6.4.12, 5.6.2.3
- acylphosphatase: an acyl phosphate + H2O <=> a carboxylate + phosphate [generic compartment 1]. Genes: Acid345_3607. EC 3.6.1.7
- elongation factor 4: GDP + H(+) + phosphate <=> GTP + H2O [generic compartment 1]. Genes: Acid345_0244. EC 3.6.5.n1
- nucleotide diphosphatase: UTP + H2O <=> diphosphate + UMP + H(+) [generic compartment 1]. Genes: Acid345_0240. EC 3.6.1.9
- undecaprenyl-diphosphate phosphatase: di-trans,octa-cis-undecaprenyl diphosphate + H2O <=> di-trans,octa-cis-undecaprenyl phosphate + H(+) + phosphate [generic compartment 1]. Genes: Acid345_2082. EC 3.6.1.27
- nucleotide diphosphatase: diphosphate + H(+) + dTMP <=> dTTP + H2O [generic compartment 1]. Genes: Acid345_0240. EC 3.6.1.9
